Pathway: Propanoate metabolism - Nitrosomonas ureae
KEGG pathway nur00640
Organism: Nitrosomonas ureae (Prokaryotes > Bacteria > Betaproteobacteria > Nitrosomonas)
The steps and any description are KEGG's general ones. This genome's genes are matched to them by orthology.
Class: Metabolism > Carbohydrate metabolism

[Reactions]
Propanoyl-CoA <=> Propionyladenylate. Propionyladenylate + CoA <=> AMP + Propanoyl-CoA (R00926, EC 6.2.1.1). Catalysed by acetyl-CoA synthetase: ATY38_00720.
Propionyladenylate <=> Propanoate. ATP + Propanoate <=> Diphosphate + Propionyladenylate (R01354, EC 6.2.1.1). Catalysed by acetyl-CoA synthetase: ATY38_00720.
Enzyme N6-(dihydrolipoyl)lysine => Enzyme N6-(lipoyl)lysine. Enzyme N6-(dihydrolipoyl)lysine + NAD+ <=> Enzyme N6-(lipoyl)lysine + NADH + H+ (R07618, EC 1.8.1.4). Catalysed by dihydrolipoyl dehydrogenase: ATY38_08020, ATY38_13735, ATY38_14025.
Acetyl-CoA => Malonyl-CoA. ATP + Acetyl-CoA + HCO3- <=> ADP + Orthophosphate + Malonyl-CoA (R00742, EC 6.4.1.2). Catalysed by acetyl-CoA carboxylase, biotin carboxylase subunit: ATY38_03995; acetyl-CoA carboxylase carboxyl transferase subunit alpha: ATY38_01365; acetyl-CoA carboxylase carboxyl transferase subunit beta: ATY38_01550; acetyl-CoA carboxylase biotin carboxyl carrier protein: ATY38_04000.
Succinate <=> Succinyl-CoA. ATP + Succinate + CoA <=> ADP + Orthophosphate + Succinyl-CoA (R00405, EC 6.2.1.5). Catalysed by succinyl-CoA synthetase alpha subunit: ATY38_14100; succinyl-CoA synthetase beta subunit: sucC (ATY38_14095).

[Compounds on the reference map, across all species]
Acetyl-CoA; Succinate; Thiamin diphosphate; Malonyl-CoA; Succinyl-CoA; beta-Alanine; Propanoyl-CoA; 2-Oxobutanoate; Glycerone phosphate; Propanoate; (S)-Lactate; 3-Oxopropanoate; (S)-Lactaldehyde; Propanal; Acrylic acid; Methylglyoxal; Propane-1,2-diol; (S)-Methylmalonyl-CoA; Propynoate; Lactoyl-CoA; Propenoyl-CoA; 3-Hydroxypropanoate; (R)-Methylmalonyl-CoA; Methylmalonate; 2-Methylcitrate; beta-Alanyl-CoA; Propanoyl phosphate; (Z)-But-2-ene-1,2,3-tricarboxylate; (2S,3R)-3-Hydroxybutane-1,2,3-tricarboxylate; Hydroxyacetone; 3-Hydroxypropionyl-CoA; Propane-1-ol; Propionyladenylate; 2-Hydroxybutanoic acid; 3-Oxopropionyl-CoA; (S)-Methylmalonate semialdehyde; Enzyme N6-(lipoyl)lysine; Enzyme N6-(dihydrolipoyl)lysine; 2-(alpha-Hydroxypropyl)thiamine diphosphate; Enzyme N6-(S-propyldihydrolipoyl)lysine; 2-Methyl-trans-aconitate

[Related pathways]
Glycolysis / Gluconeogenesis; Citrate cycle (TCA cycle); Glycine, serine and threonine metabolism; Cysteine and methionine metabolism; Valine, leucine and isoleucine degradation; beta-Alanine metabolism; Pyruvate metabolism; C5-Branched dibasic acid metabolism; Pantothenate and CoA biosynthesis
